Prephenate biosynthesis in Fusarium napiforme

Class: Metabolic intermediate biosynthesis. Proteins placed by automatic annotation (unreviewed entries).

Sub-pathway: prephenate from chorismate
Step 1 of 1: chorismate mutase (EC 5.4.99.5). Genes: FNAPI_9429 (A0A8H5IWY8)
  chorismate = prephenate [RHEA:13897]
